Organism: Bos taurus
Source: TargetScanHuman 8.0
Method: default predictions from seed matches in 3' UTRs; a lower score predicts stronger repression; sites lie in this species' sequence aligned to the human 3' UTR, and genes are matched by the human symbol

Cumulative weighted context++ score -0.4 or lower (13):
ABHD17B, ANKRD13A, BTAF1, CEP72, CNPY3, CSPG5, CTDSPL2, FOXO1, METTL15, SRSF3, TOB1, TWF1, XXbac-BPG32J3.20

Score from -0.4 to -0.2 (42):
- ZNF638 (zinc finger protein 638)
- TENM2 (teneurin transmembrane protein 2)
- H3-3B (H3.3 histone B)
- FGF9 (fibroblast growth factor 9)
- MAML3 (mastermind like transcriptional coactivator 3)
- ABHD17A (abhydrolase domain containing 17A, depalmitoylase)
- FBN1 (fibrillin 1)
- C19orf73
- PSD3 (pleckstrin and Sec7 domain containing 3)
- TSC22D2 (TSC22 domain family member 2)
- COPS7B (COP9 signalosome subunit 7B)
- MYLK2 (myosin light chain kinase 2)
- DOCK3 (dedicator of cytokinesis 3)
- SP5 (Sp5 transcription factor)
- ATXN7L3 (ataxin 7 like 3)
- CDH7 (cadherin 7)
- ARMC8 (armadillo repeat containing 8)
- CANX (calnexin)
- SOX12 (SRY-box transcription factor 12)
- C5orf64
- MARK1 (microtubule affinity regulating kinase 1)
- PIK3R1 (phosphoinositide-3-kinase regulatory subunit 1)
- B3GAT2 (beta-1,3-glucuronyltransferase 2)
- KATNIP (katanin interacting protein)
- AFF3 (ALF transcription elongation factor 3)
- ARHGAP5 (Rho GTPase activating protein 5)
- PIM1 (Pim-1 proto-oncogene, serine/threonine kinase)
- TANC1 (tetratricopeptide repeat, ankyrin repeat and coiled-coil containing 1)
- FOXD3 (forkhead box D3)
- ARID4B (AT-rich interaction domain 4B)
- C1orf213
- TXLNG (taxilin gamma)
- DLX3 (distal-less homeobox 3)
- RASSF3 (Ras association domain family member 3)
- RAD51L3-RFFL
- PTEN (phosphatase and tensin homolog)
- STK4 (serine/threonine kinase 4)
- RFFL (ring finger and FYVE like domain containing E3 ubiquitin protein ligase)
- SMAD2 (SMAD family member 2)
- TENM1 (teneurin transmembrane protein 1)
- DYNLL1 (dynein light chain LC8-type 1)
- BTBD3 (BTB domain containing 3)

Score weaker than -0.2, or not scored (102):
- AAK1 (AP2 associated kinase 1)
- ACTR3 (actin related protein 3)
- AHSA2 (activator of HSP90 ATPase homolog 2)
- ARHGAP44 (Rho GTPase activating protein 44)
- ARL1 (ADP ribosylation factor like GTPase 1)
- B3GNT9 (UDP-GlcNAc:betaGal beta-1,3-N-acetylglucosaminyltransferase 9)
- BCL11B (BCL11 transcription factor B)
- BCORL1 (BCL6 corepressor like 1)
- C17H12orf43 (chromosome 17 C12orf43 homolog)
- C19orf66
- C1orf21
- CADM1 (cell adhesion molecule 1)
- CAPRIN1 (cell cycle associated protein 1)
- CDH11 (cadherin 11)
- CDK4 (cyclin dependent kinase 4)
- CELF2 (CUGBP Elav-like family member 2)
- CELSR3 (cadherin EGF LAG seven-pass G-type receptor 3)
- CNKSR2 (connector enhancer of kinase suppressor of Ras 2)
- CPD (carboxypeptidase D)
- CSTF1 (cleavage stimulation factor subunit 1)
- CXCR5 (C-X-C motif chemokine receptor 5)
- CYTIP (cytohesin 1 interacting protein)
- DENND2B (DENN domain containing 2B)
- DKK2 (dickkopf WNT signaling pathway inhibitor 2)
- DNAJB1 (DnaJ heat shock protein family (Hsp40) member B1)
- DNAJC21 (DnaJ heat shock protein family (Hsp40) member C21)
- EIF4E (eukaryotic translation initiation factor 4E)
- ENAH (ENAH actin regulator)
- EPB41L1 (erythrocyte membrane protein band 4.1 like 1)
- FASTK (Fas activated serine/threonine kinase)
- FAT3 (FAT atypical cadherin 3)
- FLRT2 (fibronectin leucine rich transmembrane protein 2)
- FNIP2 (folliculin interacting protein 2)
- GABRB3 (gamma-aminobutyric acid type A receptor subunit beta3)
- GAPVD1 (GTPase activating protein and VPS9 domains 1)
- GOLGA3 (golgin A3)
- GRHL2 (grainyhead like transcription factor 2)
- GRIN2A (glutamate ionotropic receptor NMDA type subunit 2A)
- GRIN3A (glutamate ionotropic receptor NMDA type subunit 3A)
- HCN1 (hyperpolarization activated cyclic nucleotide gated potassium channel 1)
- HECW2 (HECT, C2 and WW domain containing E3 ubiquitin protein ligase 2)
- HSPE1-MOB4
- IGF1 (insulin like growth factor 1)
- INPP5K (inositol polyphosphate-5-phosphatase K)
- IPO7 (importin 7)
- IRX5 (iroquois homeobox 5)
- KCNQ3 (potassium voltage-gated channel subfamily Q member 3)
- KLHDC10 (kelch domain containing 10)
- MAML2 (mastermind like transcriptional coactivator 2)
- MANEAL (mannosidase endo-alpha like)
- MARCHF4 (membrane associated ring-CH-type finger 4)
- METTL1 (methyltransferase 1, tRNA methylguanosine)
- MIDEAS (mitotic deacetylase associated SANT domain protein)
- MOB4 (MOB family member 4, phocein)
- MTREX (Mtr4 exosome RNA helicase)
- NCKAP5 (NCK associated protein 5)
- NFAT5 (nuclear factor of activated T cells 5)
- NFYA (nuclear transcription factor Y subunit alpha)
- NHSL2 (NHS like 2)
- NKX2-3 (NK2 homeobox 3)
- PDE4A (phosphodiesterase 4A)
- PDE7A (phosphodiesterase 7A)
- PDPK1 (3-phosphoinositide dependent protein kinase 1)
- PLAGL2 (PLAG1 like zinc finger 2)
- POU2F1 (POU class 2 homeobox 1)
- PPP3CB (protein phosphatase 3 catalytic subunit beta)
- PSMB5 (proteasome 20S subunit beta 5)
- RAB11FIP4 (RAB11 family interacting protein 4)
- RAP1A (RAP1A, member of RAS oncogene family)
- RAPGEFL1 (Rap guanine nucleotide exchange factor like 1)
- RBM12 (RNA binding motif protein 12)
- RBM7 (RNA binding motif protein 7)
- REV1 (REV1 DNA directed polymerase)
- RNF125 (ring finger protein 125)
- RP11-1055B8.7
- RRAGC (Ras related GTP binding C)
- SAR1A (secretion associated Ras related GTPase 1A)
- SCNM1 (sodium channel modifier 1)
- SEPTIN7 (septin 7)
- SERAC1 (serine active site containing 1)
- SHB (SH2 domain containing adaptor protein B)
- SLC12A5 (solute carrier family 12 member 5)
- SLC4A8 (solute carrier family 4 member 8)
- SMOC1 (SPARC related modular calcium binding 1)
- SORCS1 (sortilin related VPS10 domain containing receptor 1)
- SRSF1 (serine and arginine rich splicing factor 1)
- ST6GALNAC5 (ST6 N-acetylgalactosaminide alpha-2,6-sialyltransferase 5)
- STXBP6 (syntaxin binding protein 6)
- SURF2 (surfeit 2)
- TBX2 (T-box transcription factor 2)
- TET3 (tet methylcytosine dioxygenase 3)
- TMEM115 (transmembrane protein 115)
- TMEM178B (transmembrane protein 178B)
- TMOD1 (tropomodulin 1)
- TRHDE (thyrotropin releasing hormone degrading enzyme)
- TRPM3 (transient receptor potential cation channel subfamily M member 3)
- UNC5C (unc-5 netrin receptor C)
- YOD1 (YOD1 deubiquitinase)
- ZNF207 (zinc finger protein 207)
- ZNF827 (zinc finger protein 827)
- ZNRF2 (zinc and ring finger 2)
- ZZZ3 (zinc finger ZZ-type containing 3)

microRNA family: miR-486 (seed CCUGUAC)
Members: bta-miR-486 UCCUGUACUGAGCUGCCCCGAG
